Pathway: Chlorocyclohexane and chlorobenzene degradation - Pseudoalteromonas distincta
KEGG pathway pdv00361
Organism: Pseudoalteromonas distincta (Prokaryotes > Bacteria > other Gammaproteobacteria > Pseudoalteromonas)
Genes are placed on KEGG's reference pathway by orthology. The organism may not use every step.
Class: Metabolism > Xenobiotics biodegradation and metabolism

## Reactions
- 2,5-Dichloro-carboxymethylenebut-2-en-4-olide => 2,5-Dichloro-4-oxohex-2-enedioate. 2,5-Dichloro-carboxymethylenebut-2-en-4-olide + H2O <=> 2,5-Dichloro-4-oxohex-2-enedioate (R06835, EC 3.1.1.45). Catalysed by carboxymethylenebutenolidase: FFU37_10840.
- Chloroacetic acid => Glycolate. Chloroacetic acid + H2O <=> Glycolate + Hydrochloric acid (R05287, EC 3.8.1.2). Catalysed by 2-haloacid dehalogenase: FFU37_05205, FFU37_17420.
- cis-2-Chloro-4-carboxymethylenebut-2-en-1,4-olide => 2-Chloromaleylacetate. cis-2-Chloro-4-carboxymethylenebut-2-en-1,4-olide + H2O <=> 2-Chloromaleylacetate (R05511, EC 3.1.1.45). Catalysed by carboxymethylenebutenolidase: FFU37_10840.
- trans-4-Carboxymethylenebut-2-en-4-olide => 2-Maleylacetate. trans-4-Carboxymethylenebut-2-en-4-olide + H2O <=> 2-Maleylacetate (R06838, EC 3.1.1.45). Catalysed by carboxymethylenebutenolidase: FFU37_10840.
- cis-4-Carboxymethylenebut-2-en-4-olide => 2-Maleylacetate. cis-4-Carboxymethylenebut-2-en-4-olide + H2O <=> 2-Maleylacetate (R03893, EC 3.1.1.45). Catalysed by carboxymethylenebutenolidase: FFU37_10840.
- Protoanemonin => cis-Acetylacrylate. Protoanemonin + H2O <=> cis-Acetylacrylate (R05510, EC 3.1.1.45). Catalysed by carboxymethylenebutenolidase: FFU37_10840.
- 2,3,5-Trichlorodienelactone => 2,3,5-Trichloromaleylacetate. 2,3,5-Trichlorodienelactone + H2O <=> 2,3,5-Trichloromaleylacetate (R09136, EC 3.1.1.45). Catalysed by carboxymethylenebutenolidase: FFU37_10840.
